LOC103320761 targets
Prunus mume, PlantRegMap

Method: promoter scan with the factor's binding motif, no further support

Genes with the motif in their promoter (985):
LOC103318563, LOC103318576, LOC103318607, LOC103318661, LOC103318673, LOC103318692, LOC103318709, LOC103318748, LOC103318749, LOC103318764, LOC103318771, LOC103318772, LOC103318773, LOC103318856, LOC103318863, LOC103318894, LOC103318923, LOC103319051, LOC103319089, LOC103319199, LOC103319212, LOC103319300, LOC103319333, LOC103319334, LOC103319390,
LOC103319446, LOC103319468, LOC103319492, LOC103319605, LOC103319645, LOC103319656, LOC103319712, LOC103319741, LOC103319749, LOC103319759, LOC103319800, LOC103319814, LOC103319840, LOC103319860, LOC103319887, LOC103319939, LOC103320024, LOC103320073, LOC103320148, LOC103320159, LOC103320200, LOC103320222, LOC103320230, LOC103320286, LOC103320331,
LOC103320333, LOC103320368, LOC103320393, LOC103320399, LOC103320406, LOC103320409, LOC103320414, LOC103320419, LOC103320420, LOC103320424, LOC103320440, LOC103320488, LOC103320521, LOC103320565, LOC103320587, LOC103320599, LOC103320604, LOC103320665, LOC103320691, LOC103320706, LOC103320752, LOC103320825, LOC103320846, LOC103320862, LOC103320895,
LOC103320971, LOC103321041, LOC103321043, LOC103321069, LOC103321079, LOC103321103, LOC103321109, LOC103321125, LOC103321144, LOC103321145, LOC103321150, LOC103321188, LOC103321211, LOC103321218, LOC103321223, LOC103321238, LOC103321272, LOC103321325, LOC103321338, LOC103321348, LOC103321364, LOC103321369, LOC103321380, LOC103321381, LOC103321383,
LOC103321412, LOC103321458, LOC103321477, LOC103321494, LOC103321524, LOC103321545, LOC103321580, LOC103321583, LOC103321591, LOC103321602, LOC103321656, LOC103321660, LOC103321670, LOC103321720, LOC103321769, LOC103321806, LOC103321818, LOC103321828, LOC103321876, LOC103321902, LOC103321906, LOC103321921, LOC103321923, LOC103321955, LOC103321967,
LOC103321972, LOC103322007, LOC103322050, LOC103322078, LOC103322084, LOC103322086, LOC103322116, LOC103322124, LOC103322139, LOC103322186, LOC103322240, LOC103322243, LOC103322305, LOC103322363, LOC103322366, LOC103322413, LOC103322431, LOC103322458, LOC103322558, LOC103322560, LOC103322651, LOC103322658, LOC103322695, LOC103322699, LOC103322754,
LOC103322759, LOC103322765, LOC103322770, LOC103322873, LOC103322880, LOC103322884, LOC103322918, LOC103322953, LOC103322975, LOC103322977, LOC103322982, LOC103322997, LOC103323052, LOC103323077, LOC103323079, LOC103323111, LOC103323170, LOC103323225, LOC103323279, LOC103323307, LOC103323327, LOC103323332, LOC103323341, LOC103323352, LOC103323358,
LOC103323383, LOC103323432, LOC103323467, LOC103323480, LOC103323533, LOC103323616, LOC103323686, LOC103323687, LOC103323688, LOC103323698, LOC103323772, LOC103323797, LOC103323799, LOC103323808, LOC103323809, LOC103323855, LOC103323861, LOC103323889, LOC103323925, LOC103323952, LOC103324036, LOC103324048, LOC103324052, LOC103324058, LOC103324066,
LOC103324077, LOC103324088, LOC103324094, LOC103324173, LOC103324193, LOC103324223, LOC103324230, LOC103324256, LOC103324260, LOC103324392, LOC103324401, LOC103324404, LOC103324406, LOC103324409, LOC103324440, LOC103324447, LOC103324474, LOC103324489, LOC103324515, LOC103324533, LOC103324597, LOC103324687, LOC103324714, LOC103324715, LOC103324716,
LOC103324725, LOC103324751, LOC103324766, LOC103324771, LOC103324780, LOC103324803, LOC103324825, LOC103324857, LOC103324862, LOC103324922, LOC103324923, LOC103324940, LOC103324943, LOC103324959, LOC103324968, LOC103325001, LOC103325023, LOC103325048, LOC103325119, LOC103325138, LOC103325153, LOC103325218, LOC103325258, LOC103325268, LOC103325290,
LOC103325315, LOC103325341, LOC103325343, LOC103325351, LOC103325357, LOC103325359, LOC103325385, LOC103325396, LOC103325409, LOC103325422, LOC103325475, LOC103325543, LOC103325586, LOC103325596, LOC103325604, LOC103325658, LOC103325665, LOC103325689, LOC103325702, LOC103325706, LOC103325709, LOC103325719, LOC103325728, LOC103325744, LOC103325762,
LOC103325832, LOC103325898, LOC103325899, LOC103325914, LOC103325973, LOC103325991, LOC103325994, LOC103326022, LOC103326036, LOC103326061, LOC103326066, LOC103326158, LOC103326240, LOC103326247, LOC103326312, LOC103326360, LOC103326366, LOC103326400, LOC103326427, LOC103326433, LOC103326436, LOC103326454, LOC103326478, LOC103326499, LOC103326500,
LOC103326501, LOC103326527, LOC103326539, LOC103326567, LOC103326569, LOC103326583, LOC103326673, LOC103326742, LOC103326744, LOC103326759, LOC103326764, LOC103326768, LOC103326821, LOC103326836, LOC103326871, LOC103326905, LOC103326909, LOC103326958, LOC103326959, LOC103326995, LOC103327040, LOC103327043, LOC103327069, LOC103327090, LOC103327099,
LOC103327106, LOC103327116, LOC103327119, LOC103327138, LOC103327163, LOC103327177, LOC103327188, LOC103327189, LOC103327214, LOC103327228, LOC103327229, LOC103327231, LOC103327240, LOC103327241, LOC103327273, LOC103327328, LOC103327344, LOC103327395, LOC103327546, LOC103327566, LOC103327625, LOC103327635, LOC103327775, LOC103327811, LOC103327820,
LOC103327849, LOC103327886, LOC103328009, LOC103328024, LOC103328026, LOC103328028, LOC103328049, LOC103328110, LOC103328229, LOC103328238, LOC103328250, LOC103328252, LOC103328265, LOC103328267, LOC103328313, LOC103328415, LOC103328480, LOC103328494, LOC103328577, LOC103328630, LOC103328635, LOC103328640, LOC103328657, LOC103328669, LOC103328685,
LOC103328688, LOC103328697, LOC103328754, LOC103328796, LOC103328862, LOC103328920, LOC103328922, LOC103328928, LOC103328944, LOC103328954, LOC103328969, LOC103328972, LOC103328994, LOC103329020, LOC103329025, LOC103329034, LOC103329051, LOC103329069, LOC103329070, LOC103329071, LOC103329154, LOC103329382, LOC103329407, LOC103329412, LOC103329414,
LOC103329470, LOC103329479, LOC103329529, LOC103329560, LOC103329579, LOC103329581, LOC103329650, LOC103329660, LOC103329679, LOC103329729, LOC103329782, LOC103329793, LOC103329842, LOC103329911, LOC103329914, LOC103329917, LOC103329970, LOC103330012, LOC103330026, LOC103330027, LOC103330071, LOC103330076, LOC103330090, LOC103330119, LOC103330162,
LOC103330198, LOC103330233, LOC103330244, LOC103330259, LOC103330297, LOC103330355, LOC103330492, LOC103330496, LOC103330534, LOC103330541, LOC103330553, LOC103330555, LOC103330557, LOC103330577, LOC103330596, LOC103330617, LOC103330619, LOC103330628, LOC103330643, LOC103330682, LOC103330743, LOC103330762, LOC103330842, LOC103330843, LOC103330848,
LOC103330887, LOC103331047, LOC103331049, LOC103331058, LOC103331084, LOC103331117, LOC103331125, LOC103331181, LOC103331200, LOC103331210, LOC103331283, LOC103331314, LOC103331371, LOC103331435, LOC103331440, LOC103331449, LOC103331465, LOC103331506, LOC103331510, LOC103331521, LOC103331530, LOC103331540, LOC103331566, LOC103331606, LOC103331616,
LOC103331617, LOC103331621, LOC103331623, LOC103331743, LOC103331756, LOC103331796, LOC103331813, LOC103331821, LOC103331857, LOC103331913, LOC103331939, LOC103331966, LOC103331999, LOC103332031, LOC103332053, LOC103332144, LOC103332149, LOC103332159, LOC103332193, LOC103332230, LOC103332277, LOC103332306, LOC103332323, LOC103332324, LOC103332329,
LOC103332330, LOC103332359, LOC103332397, LOC103332409, LOC103332480, LOC103332482, LOC103332616, LOC103332650, LOC103332673, LOC103332678, LOC103332692, LOC103332723, LOC103332741, LOC103332758, LOC103332763, LOC103333023, LOC103333031, LOC103333079, LOC103333080, LOC103333113, LOC103333148, LOC103333149, LOC103333208, LOC103333230, LOC103333276,
LOC103333286, LOC103333292, LOC103333299, LOC103333330, LOC103333343, LOC103333344, LOC103333354, LOC103333359, LOC103333396, LOC103333417, LOC103333448, LOC103333492, LOC103333562, LOC103333566, LOC103333571, LOC103333633, LOC103333645, LOC103333656, LOC103333700, LOC103333717, LOC103333746, LOC103333773, LOC103333807, LOC103333811, LOC103333916,
LOC103333923, LOC103333930, LOC103333935, LOC103333990, LOC103334044, LOC103334048, LOC103334050, LOC103334106, LOC103334123, LOC103334133, LOC103334213, LOC103334232, LOC103334244, LOC103334245, LOC103334303, LOC103334349, LOC103334393, LOC103334428, LOC103334441, LOC103334489, LOC103334555, LOC103334571, LOC103334578, LOC103334630, LOC103334633,
LOC103334690, LOC103334694, LOC103334714, LOC103334743, LOC103334819, LOC103334899, LOC103334964, LOC103334965, LOC103335004, LOC103335038, LOC103335057, LOC103335065, LOC103335069, LOC103335090, LOC103335097, LOC103335106, LOC103335142, LOC103335174, LOC103335215, LOC103335238, LOC103335255, LOC103335269, LOC103335294, LOC103335295, LOC103335317,
LOC103335318, LOC103335321, LOC103335351, LOC103335358, LOC103335376, LOC103335491, LOC103335531, LOC103335562, LOC103335575, LOC103335577, LOC103335653, LOC103335685, LOC103335764, LOC103335771, LOC103335858, LOC103335898, LOC103335931, LOC103335932, LOC103335945, LOC103335950, LOC103335995, LOC103336041, LOC103336114, LOC103336132, LOC103336188,
LOC103336234, LOC103336266, LOC103336302, LOC103336303, LOC103336314, LOC103336322, LOC103336354, LOC103336368, LOC103336371, LOC103336378, LOC103336401, LOC103336422, LOC103336436, LOC103336441, LOC103336451, LOC103336470, LOC103336496, LOC103336510, LOC103336518, LOC103336531, LOC103336533, LOC103336555, LOC103336558, LOC103336581, LOC103336591,
LOC103336614, LOC103336634, LOC103336665, LOC103336716, LOC103336756, LOC103336778, LOC103336819, LOC103336923, LOC103336962, LOC103336970, LOC103336986, LOC103336988, LOC103336994, LOC103337002, LOC103337022, LOC103337028, LOC103337049, LOC103337140, LOC103337160, LOC103337165, LOC103337182, LOC103337219, LOC103337228, LOC103337249, LOC103337260,
LOC103337279, LOC103337301, LOC103337307, LOC103337355, LOC103337404, LOC103337538, LOC103337610, LOC103337628, LOC103337668, LOC103337673, LOC103337675, LOC103337688, LOC103337722, LOC103337751, LOC103337820, LOC103337840, LOC103337846, LOC103337857, LOC103337866, LOC103337968, LOC103337992, LOC103338023, LOC103338090, LOC103338092, LOC103338099,
LOC103338136, LOC103338284, LOC103338295, LOC103338296, LOC103338380, LOC103338382, LOC103338387, LOC103338443, LOC103338554, LOC103338564, LOC103338618, LOC103338640, LOC103338662, LOC103338692, LOC103338744, LOC103338751, LOC103338816, LOC103338839, LOC103338865, LOC103338870, LOC103338958, LOC103339042, LOC103339044, LOC103339087, LOC103339117,
LOC103339147, LOC103339162, LOC103339266, LOC103339286, LOC103339298, LOC103339370, LOC103339384, LOC103339394, LOC103339445, LOC103339541, LOC103339585, LOC103339603, LOC103339703, LOC103339835, LOC103339842, LOC103339869, LOC103339886, LOC103339888, LOC103339914, LOC103340009, LOC103340025, LOC103340081, LOC103340082, LOC103340083, LOC103340086,
LOC103340087, LOC103340097, LOC103340139, LOC103340152, LOC103340179, LOC103340193, LOC103340205, LOC103340252, LOC103340254, LOC103340256, LOC103340271, LOC103340298, LOC103340339, LOC103340341, LOC103340354, LOC103340356, LOC103340383, LOC103340410, LOC103340411, LOC103340513, LOC103340531, LOC103340546, LOC103340646, LOC103340649, LOC103340669,
LOC103340714, LOC103340826, LOC103340864, LOC103340878, LOC103340902, LOC103340923, LOC103340927, LOC103340939, LOC103340947, LOC103341013, LOC103341053, LOC103341162, LOC103341188, LOC103341289, LOC103341303, LOC103341327, LOC103341350, LOC103341382, LOC103341399, LOC103341413, LOC103341414, LOC103341430, LOC103341526, LOC103341527, LOC103341552,
LOC103341590, LOC103341604, LOC103341613, LOC103341622, LOC103341635, LOC103341643, LOC103341652, LOC103341667, LOC103341688, LOC103341692, LOC103341698, LOC103341735, LOC103341767, LOC103341798, LOC103341821, LOC103341867, LOC103341877, LOC103341895, LOC103341955, LOC103341987, LOC103342120, LOC103342158, LOC103342179, LOC103342180, LOC103342198,
LOC103342223, LOC103342232, LOC103342247, LOC103342260, LOC103342279, LOC103342312, LOC103342316, LOC103342341, LOC103342342, LOC103342364, LOC103342394, LOC103342408, LOC103342421, LOC103342436, LOC103342512, LOC103342521, LOC103342526, LOC103342563, LOC103342607, LOC103342608, LOC103342609, LOC103342611, LOC103342638, LOC103342672, LOC103342673,
LOC103342693, LOC103342733, LOC103342776, LOC103342777, LOC103342787, LOC103342791, LOC103342809, LOC103342838, LOC103342863, LOC103342893, LOC103342932, LOC103342969, LOC103342986, LOC103343052, LOC103343109, LOC103343239, LOC103343328, LOC103343417, LOC103343436, LOC103343465, LOC103343537, LOC103343548, LOC103343574, LOC103343576, LOC103343583,
LOC103343584, LOC103343628, LOC103343643, LOC103343662, LOC103343695, LOC103343714, LOC103343747, LOC103343814, LOC103343816, LOC103343840, LOC103343841, LOC103343859, LOC103343914, LOC103343941, LOC103343965, LOC103343977, LOC103344009, LOC103344054, LOC103344082, LOC103344097, LOC103344111, LOC103344128, LOC103344144, LOC103344147, LOC103344150,
LOC103344151, LOC103344154, LOC103344245, LOC103344313, LOC103344362, LOC103344436, LOC103344477, LOC103344531, LOC103344538, LOC103344550, LOC103344552, LOC103344604, LOC103344619, LOC103344690, LOC107880066, LOC107880072, LOC107880105, LOC107880116, LOC107880268, LOC107880276, LOC107880316, LOC107880385, LOC107880387, LOC107880430, LOC107880441,
LOC107880496, LOC107880498, LOC107880513, LOC107880514, LOC107880525, LOC107880538, LOC107880547, LOC107880551, LOC107880679, LOC107880685, LOC107880695, LOC107880709, LOC107880751, LOC107880777, LOC107880814, LOC107880815, LOC107880882, LOC107880884, LOC107880887, LOC107880890, LOC107880900, LOC107880906, LOC107880911, LOC107880917, LOC107880946,
LOC107880959, LOC107881002, LOC107881017, LOC107881119, LOC107881127, LOC107881149, LOC107881164, LOC107881192, LOC107881193, LOC107881216, LOC107881262, LOC107881321, LOC107881350, LOC107881362, LOC107881367, LOC107881379, LOC107881418, LOC107881420, LOC107881577, LOC107881587, LOC107881607, LOC107881611, LOC107881707, LOC107881709, LOC107881710,
LOC107881750, LOC107881863, LOC107881946, LOC107881990, LOC107882013, LOC107882062, LOC107882079, TRNAF-GAA, TRNAL-AAG, TRNAN-GUU
